Organism: Phasianus colchicus. Proteins placed by automatic annotation (unreviewed entries).

Sub-pathway: phosphatidylcholine from phosphocholine
Step 1 of 2: choline-phosphate cytidylyltransferase (EC 2.7.7.15). Genes: PCYT1A (A0A669PVS6), ENSPCLG00000011323.1 (A0A669PZP9)
  phosphocholine + CTP + H(+) = CDP-choline + diphosphate [RHEA:18997]

Not placed at a step:
Member: phosphatidylethanolamine N-methyltransferase (EC 2.1.1.17); phosphatidyl-N-methylethanolamine N-methyltransferase (EC 2.1.1.71). Genes: PEMT (A0A669QTK3)
  a 1,2-diacyl-sn-glycero-3-phosphoethanolamine + S-adenosyl-L-methionine = a 1,2-diacyl-sn-glycero-3-phospho-N-methylethanolamine + S-adenosyl-L-homocysteine + H(+) [RHEA:11164]
  a 1,2-diacyl-sn-glycero-3-phospho-N,N-dimethylethanolamine + S-adenosyl-L-methionine = a 1,2-diacyl-sn-glycero-3-phosphocholine + S-adenosyl-L-homocysteine + H(+) [RHEA:32739]
  a 1,2-diacyl-sn-glycero-3-phospho-N-methylethanolamine + S-adenosyl-L-methionine = a 1,2-diacyl-sn-glycero-3-phospho-N,N-dimethylethanolamine + S-adenosyl-L-homocysteine + H(+) [RHEA:32735]

Pathway: phosphatidylcholine biosynthesis (phospholipid metabolism) in Phasianus colchicus.
